1-deoxy-D-xylulose 5-phosphate biosynthesis in Pseudomonas cavernicola

Class: Metabolic intermediate biosynthesis. Proteins placed by automatic annotation (unreviewed entries).

Sub-pathway: 1-deoxy-D-xylulose 5-phosphate from D-glyceraldehyde 3-phosphate and pyruvate
Step 1 of 1: 1-deoxy-D-xylulose-5-phosphate synthase (EC 2.2.1.7). Genes: dxs (D3879_02190, A0A418XI56)
  D-glyceraldehyde 3-phosphate + pyruvate + H(+) = 1-deoxy-D-xylulose 5-phosphate + CO2 [RHEA:12605]
